LPS core biosynthesis in Caviibacterium pharyngocola

Class: Bacterial outer membrane biogenesis. Proteins placed by automatic annotation (unreviewed entries).

Member: lipid IVA 3-deoxy-D-manno-octulosonic acid transferase (EC 2.4.99.12). Genes: CVP04_09555 (A0A2M8RTZ0)
  lipid IVA (E. coli) + CMP-3-deoxy-beta-D-manno-octulosonate = alpha-Kdo-(2->6)-lipid IVA (E. coli) + CMP + H(+) [RHEA:28066]
Member: 3-deoxy-D-manno-octulosonic acid kinase (EC 2.7.1.166). Genes: kdkA (CVP04_09545, A0A2M8RTY7)
  an alpha-Kdo-(2->6)-lipid IVA + ATP = a 4-O-phospho-alpha-Kdo-(2->6)-lipid IVA + ADP + H(+) [RHEA:74271]
